PpGpp biosynthesis in Mycolicibacterium bacteremicum

Class: Purine metabolism. Proteins placed by automatic annotation (unreviewed entries).

Sub-pathway: ppGpp from GTP
Step 1 of 2: GTP diphosphokinase (EC 2.7.6.5). Genes: BST17_17495 (A0A1W9YUB5)
  GTP + ATP = guanosine 3'-diphosphate 5'-triphosphate + AMP [RHEA:22088]
